Organism: Actinoplanes friuliensis DSM 7358, genome GCF_000494755.1 (Actinomycetota); 12 of 12 orthologous groups of one pathway present.

- ArgA, N-acetylglutamate synthase (COG1246; EC 2.3.1.1): AFR_RS05395 (WP_023358888.1, 168 aa), AFR_RS08965 (WP_023359594.1, 168 aa), AFR_RS17570 (WP_023362002.1, 153 aa), AFR_RS36770 (WP_041841411.1, 152 aa), AFR_RS37900 (WP_023562130.1, 158 aa), AFR_RS42880 (WP_023563116.1, 167 aa)
  L-glutamate + acetyl-CoA = N-acetyl-L-glutamate + CoA + H(+)
- ArgJ, Glutamate N-acetyltransferase (ornithine transacetylase) (COG1364; EC 2.3.1.1;EC 2.3.1.35): AFR_RS30390 (WP_023560645.1, 390 aa)
  L-glutamate + acetyl-CoA = N-acetyl-L-glutamate + CoA + H(+); N(2)-acetyl-L-ornithine + L-glutamate = N-acetyl-L-glutamate + L-ornithine
- ArgB, N-acetylglutamate kinase (COG0548; EC 2.7.2.8): AFR_RS30385 (WP_023560644.1, 288 aa)
  N-acetyl-L-glutamate + ATP = N-acetyl-L-glutamyl 5-phosphate + ADP
- ArgC, N-acetyl-gamma-glutamylphosphate reductase (COG0002; EC 1.2.1.38): AFR_RS30395 (WP_023560646.1, 333 aa)
  N-acetyl-L-glutamate 5-semialdehyde + phosphate + NADP(+) = N-acetyl-L-glutamyl 5-phosphate + NADPH + H(+)
- ArgD, Acetylornithine aminotransferase (COG0160; EC 2.6.1.11): AFR_RS23875 (WP_023363604.1, 443 aa), AFR_RS27655 (WP_052359829.1, 421 aa), AFR_RS27900 (WP_023560155.1, 428 aa)
  N(2)-acetyl-L-ornithine + 2-oxoglutarate = N-acetyl-L-glutamate 5-semialdehyde + L-glutamate
- ArgD, Acetylornithine aminotransferase (COG4992; EC 2.6.1.11;EC 2.6.1.17): AFR_RS30380 (WP_023560643.1, 385 aa), AFR_RS38070 (WP_023562164.1, 403 aa)
  N(2)-acetyl-L-ornithine + 2-oxoglutarate = N-acetyl-L-glutamate 5-semialdehyde + L-glutamate; N-succinyl-(2S,6S)-2,6-diaminopimelate + 2-oxoglutarate = (S)-2-succinylamino-6-oxoheptanedioate + L-glutamate
- ArgE, Acetylornithine deacetylase (COG0624; EC 3.5.1.16): AFR_RS06495 (WP_023359104.1, 391 aa), AFR_RS07395 (WP_023359281.1, 449 aa), AFR_RS19005 (WP_023362417.1, 376 aa), AFR_RS22385 (WP_023363087.1, 357 aa), AFR_RS24405 (WP_238547384.1, 295 aa), AFR_RS26810 (WP_023364455.1, 436 aa), AFR_RS32725 (WP_023561112.1, 354 aa), AFR_RS38705 (WP_023562289.1, 358 aa)
  N(2)-acetyl-L-ornithine + H2O = L-ornithine + acetate
- CarA, Carbamoylphosphate synthase small subunit (COG0505; EC 6.3.5.5): AFR_RS30770 (WP_041841264.1, 370 aa)
  hydrogencarbonate + L-glutamine + 2 ATP + H2O = carbamoyl phosphate + L-glutamate + 2 ADP + phosphate + 2 H(+)
- CarB, Carbamoylphosphate synthase large subunit (COG0458; EC 6.3.5.5): AFR_RS30765 (WP_023560719.1, 1103 aa)
  hydrogencarbonate + L-glutamine + 2 ATP + H2O = carbamoyl phosphate + L-glutamate + 2 ADP + phosphate + 2 H(+)
- ArgF, Ornithine carbamoyltransferase (COG0078; EC 2.1.3.3): AFR_RS30375 (WP_023560642.1, 309 aa)
  carbamoyl phosphate + L-ornithine = L-citrulline + phosphate + H(+)
- ArgG, Argininosuccinate synthase (COG0137; EC 6.3.4.5): AFR_RS30360 (WP_023560639.1, 417 aa)
  L-citrulline + L-aspartate + ATP = 2-(N(omega)-L-arginino)succinate + AMP + diphosphate + H(+)
- ArgH, Argininosuccinate lyase (COG0165; EC 4.3.2.1): AFR_RS18625 (WP_023362347.1, 480 aa), AFR_RS30355 (WP_023560638.1, 476 aa)
  2-(N(omega)-L-arginino)succinate = fumarate + L-arginine

Pathway or system: Arginine biosynthesis.
